Organism: Streptomyces albireticuli. Proteins placed by automatic annotation (unreviewed entries).

Member: glycine hydroxymethyltransferase (EC 2.1.2.1). Genes: glyA (CK936_28055, A0A2A2D2S6), glyA (CK936_21905, A0A2A2D643)
  (6R)-5,10-methylene-5,6,7,8-tetrahydrofolate + glycine + H2O = (6S)-5,6,7,8-tetrahydrofolate + L-serine [RHEA:15481]
Member: methylenetetrahydrofolate reductase (NADH) (EC 1.5.1.54); methylenetetrahydrofolate reductase [NAD(P)H] (EC 1.5.1.20). Genes: metF (CK936_30015, A0A2A2CYP1)
  (6S)-5-methyl-5,6,7,8-tetrahydrofolate + NAD(+) = (6R)-5,10-methylene-5,6,7,8-tetrahydrofolate + NADH + H(+) [RHEA:19821]
Member: methylenetetrahydrofolate dehydrogenase (NADP(+)) (EC 1.5.1.5); methenyltetrahydrofolate cyclohydrolase (EC 3.5.4.9). Genes: folD (CK936_13785, A0A2A2D9Z5)
  (6R)-5,10-methylene-5,6,7,8-tetrahydrofolate + NADP(+) = (6R)-5,10-methenyltetrahydrofolate + NADPH [RHEA:22812]
  (6R)-5,10-methenyltetrahydrofolate + H2O = (6R)-10-formyltetrahydrofolate + H(+) [RHEA:23700]

Pathway: tetrahydrofolate interconversion (one-carbon metabolism) in Streptomyces albireticuli.
